Disease: orofaciodigital syndrome XIV
Species: Mus musculus
Database: Rat Genome Database disease ontology annotations
Description: An orofaciodigital syndrome that is characterized by severe microcephaly, trigonocephaly, severe intellectual disability and micropenis, in addition to oral, facial and digital malformations (gingival frenulae, lingual hamartomas, cleft/lobulated tongue, cleft palate, telecanthus, up-slanting palpebral fissures, microretrognathia, postaxial polydactyly of hands and duplication of hallux) that has material basis in homozygous or compound heterozygous mutation in the C2CD3 gene on chromosome 11q13.
Identifier: DOID:0060958
Synonyms: C2CD3-RELATED CONDITION; C2CD3-RELATED DISORDERS; OFD14; orofaciodigital syndrome 14; OROFACIODIGITAL SYNDROME TYPE 14
Parent terms: is a autosomal recessive disease; is a orofaciodigital syndrome
Evidence codes: ISO sequence orthology

Genes annotated directly (1):
- C2cd3 (C2 calcium-dependent domain containing 3): ISO from OMIM; ISO from ClinVar PMID:16199547
